Pyridoxal 5'-phosphate salvage in Penaeus vannamei

Class: Cofactor metabolism. Proteins placed by automatic annotation (unreviewed entries).

Sub-pathway: pyridoxal 5'-phosphate from pyridoxal
Step 1 of 1: pyridoxal kinase (EC 2.7.1.35). Genes: C7M84_003599 (A0A3R7Q4K1), C7M84_008383 (A0A423T9T1)
  pyridoxal + ATP = pyridoxal 5'-phosphate + ADP + H(+) [RHEA:10224]
  pyridoxine + ATP = pyridoxine 5'-phosphate + ADP + H(+) [RHEA:25108]
  pyridoxamine + ATP = pyridoxamine 5'-phosphate + ADP + H(+) [RHEA:25104]

Not placed at a step:
Other members. Genes: C7M84_014946 (A0A3R7PCX9)
